Selenocysteinyl-tRNA(Sec) biosynthesis in Fodinibius roseus

Class: Aminoacyl-tRNA biosynthesis. Proteins placed by automatic annotation (unreviewed entries).

Sub-pathway: L-seryl-tRNA(Sec) from L-serine and tRNA(Sec)
Step 1 of 1: serine--tRNA ligase (EC 6.1.1.11). Genes: serS (SAMN05443144_11726, A0A1M5GF57)
  tRNA(Ser) + L-serine + ATP = L-seryl-tRNA(Ser) + AMP + diphosphate + H(+) [RHEA:12292]
  tRNA(Sec) + L-serine + ATP = L-seryl-tRNA(Sec) + AMP + diphosphate + H(+) [RHEA:42580]
